# Hs3st3a1
Organism: Mus musculus (translated from human by orthology)
Identifier: Q8BKN6
Protein name: Heparan sulfate glucosamine 3-O-sulfotransferase 3A1

Regulation collected from pathway and interaction resources:
- Ar (Androgen receptor) regulates transcription of Hs3st3a1 [HTRIdb; PMID 20610535]
- Foxp3 (Forkhead box protein P3) regulates transcription of Hs3st3a1 [HTRIdb; PMID 20554955]